Fatty acid synthesis in Roseisalinus antarcticus CECT 7023
Subsystem of EMBL GEMs Roseisalinus antarcticus CECT 7023, a genome-scale metabolic model of Roseisalinus antarcticus CECT 7023. It holds 3 reactions and 2 genes.
The model file names no subsystems; reactions are grouped by the subsystem or pathway that their identifiers have in BiGG, VMH, KEGG or MetaCyc, so a group may be only a fragment of its pathway.

- Acetyl-CoA + 23 H+ + 8 Malonyl-CoA + 16 NADPH → 8 CO2 + 9 CoA + 7 H2O + 16 NADP+ + Octadecanoate (n-C18:0) in the cytosol. B-ketoacyl synthetase (octadecanoate) (EC 2.3.1.41), encoded by WP_085877429.1 and WP_085879434.1.
- Acetyl-CoA + 22 H+ + 8 Malonyl-CoA + 15 NADPH → 8 CO2 + 9 CoA + 7 H2O + 15 NADP+ + Octadecenoate (n-C18:1) in the cytosol. B-ketoacyl synthetase (n-C18:1), encoded by WP_085877429.1 and WP_085879434.1.
- Acetyl-CoA + 19 H+ + 7 Malonyl-CoA + 13 NADPH → 7 CO2 + 8 CoA + 6 H2O + Hexadecenoate (n-C16:1) + 13 NADP+ in the cytosol. B-ketoacyl synthetase (n-C16:1), encoded by WP_085877429.1 and WP_085879434.1.